UDP-N-acetyl-alpha-D-glucosamine biosynthesis in Vibrio palustris

Class: Nucleotide-sugar biosynthesis. Proteins placed by automatic annotation (unreviewed entries).

Sub-pathway: UDP-N-acetyl-alpha-D-glucosamine from N-acetyl-alpha-D-glucosamine 1-phosphate
Step 1 of 1: UDP-N-acetylglucosamine diphosphorylase (EC 2.7.7.23); glucosamine-1-phosphate N-acetyltransferase (EC 2.3.1.157). Genes: glmU (VPAL9027_02870, A0A1R4B7H9)
  N-acetyl-alpha-D-glucosamine 1-phosphate + UTP + H(+) = UDP-N-acetyl-alpha-D-glucosamine + diphosphate [RHEA:13509]
  alpha-D-glucosamine 1-phosphate + acetyl-CoA = N-acetyl-alpha-D-glucosamine 1-phosphate + CoA + H(+) [RHEA:13725]
